A KEGG organism pathway
Organism: Tenacibaculum todarodis (Prokaryotes > Bacteria > Bacteroidota > Tenacibaculum)
Projected from a reference pathway through KEGG orthologs, so not all of it need apply to this organism.
Only part of this genome's gene assignments is listed here.

Genes
* LPB136_01500: DNA ligase (NAD(+)) LigA [K01972; EC 6.5.1.2]
* LPB136_12685: DNA polymerase I [K02335; EC 2.7.7.7]
* LPB136_03175: ATP-dependent DNA helicase [K03657; EC 5.6.2.4]
* LPB136_10845: transcription-repair coupling factor [K03723; EC 5.6.2.4]

This pathway is Nucleotide excision repair - Tenacibaculum todarodis.
KEGG pathway ten03420
Class: Genetic Information Processing > Replication and repair
